1-deoxy-D-xylulose 5-phosphate biosynthesis in Thermincola carboxydiphila

Class: Metabolic intermediate biosynthesis. Proteins placed by automatic annotation (unreviewed entries).

Sub-pathway: 1-deoxy-D-xylulose 5-phosphate from D-glyceraldehyde 3-phosphate and pyruvate
Step 1 of 1: 1-deoxy-D-xylulose-5-phosphate synthase (EC 2.2.1.7). Genes: dxs (Tfer_0415, A0A0L6W5J1)
  D-glyceraldehyde 3-phosphate + pyruvate + H(+) = 1-deoxy-D-xylulose 5-phosphate + CO2 [RHEA:12605]
